One subsystem of EMBL GEMs Pseudoalteromonas prydzensis DSM 14232, a genome-scale metabolic model of Pseudoalteromonas prydzensis DSM 14232: 3 reactions and 1 gene.
The model file names no subsystems; reactions are grouped by the subsystem or pathway that their identifiers have in BiGG, VMH, KEGG or MetaCyc, so a group may be only a fragment of its pathway.

- H2O + 5-Oxo-4,5-dihydrofuran-2-acetate -> H+ + 3-Oxoadipate in the cytosol. 3-oxoadipate enol-lactone hydrolase (EC 3.1.1.24), encoded by WP_064666162.1.
- O2 + 3,4-Dihydroxybenzoate -> 2 H+ + Cis,cis-Butadiene-1,2,4-tricarboxylate in the cytosol. Protocatechuate 3 4 dioxygenase (EC 1.13.11.3), no gene assigned.
- H+ + Cis,cis-Butadiene-1,2,4-tricarboxylate -> 4-Carboxymuconolactone in the cytosol. MUCCY kt (EC 5.5.1.2), no gene assigned.

Subsystem: Aromatic Compounds Degradation, B Ketoadipate pathway